Fatty acid beta-oxidation in Pedobacter psychrodurus

Class: Lipid metabolism. Proteins placed by automatic annotation (unreviewed entries).

Member: 3-hydroxyacyl-CoA dehydrogenase (EC 1.1.1.35). Genes: EZ456_08670 (A0A4R0Q707)
  a (3S)-3-hydroxyacyl-CoA + NAD(+) = a 3-oxoacyl-CoA + NADH + H(+) [RHEA:22432]
